Organism: Rattus norvegicus (translated from human by orthology)
Evidence: text mining, prediction, high-throughput screens or automatic expansion of pathway diagrams; not curated as such by hand

Text-mined or predicted regulation:
E2f4 regulates transcription of [this gene product] [HTRIdb, PAZAR, DoRothEA confidence D; PMID 17531812]
Transcription factors without a cited paper, each regulates transcription of [this gene product]: A0A8I5ZMQ8, Ets1, Gata3 [PAZAR, DoRothEA confidence D]; Nr3c1, Taf1, Tfap2a [ENCODE-proximal]; Smad5 [ReMap, DoRothEA confidence D]; Tfap2c [ENCODE-proximal, PAZAR, DoRothEA confidence D]

Target: Rps16
Identifier: P62250
Protein name: Small ribosomal subunit protein uS9